Vesicle trafficking > post-Golgi trafficking > vesicle tethering > RAB-GTPase activities > D-class RAB GTPase
Avicennia marina, MapMan bin assignment (PLAZA 5.0)

Identifier: 22.3.4.1.4
Parent bin: Vesicle trafficking > post-Golgi trafficking > vesicle tethering > RAB-GTPase activities

Genes assigned to this bin (7):
- MSTRG.16481
- MSTRG.27224
- MSTRG.8852
- MSTRG.144
- MSTRG.8402
- MSTRG.12142
- MSTRG.27871
